A KEGG organism pathway
Organism: Hypericibacter terrae (Prokaryotes > Bacteria > Alphaproteobacteria > Hypericibacter)
Derived from the reference map by orthology, which does not show that the pathway is active here.

Reaction sequence 1
Step 1: Acetyl-CoA + Oxaloacetate <=> Citrate. Citrate + CoA <=> Acetyl-CoA + H2O + Oxaloacetate (R00351, EC 2.3.3.1). Catalysed by citrate synthase: FRZ44_24650.
Step 2: Citrate <=> Isocitrate. Citrate <=> cis-Aconitate + H2O (R01325, EC 4.2.1.3). Catalysed by aconitate hydratase: FRZ44_50290. Then: Isocitrate <=> cis-Aconitate + H2O (R01900, EC 4.2.1.3). Catalysed by aconitate hydratase: FRZ44_50290. Alternatively: Citrate <=> Isocitrate (R01324, EC 4.2.1.3). Catalysed by aconitate hydratase: FRZ44_50290.
Step 3: Isocitrate => 2-Oxoglutarate. Isocitrate + NADP+ <=> Oxalosuccinate + NADPH + H+ (R01899, EC 1.1.1.42). Catalysed by isocitrate dehydrogenase: FRZ44_35110. Then: Oxalosuccinate <=> 2-Oxoglutarate + CO2 (R00268, EC 1.1.1.42). Catalysed by isocitrate dehydrogenase: FRZ44_35110. Alternatively: Isocitrate + NADP+ <=> 2-Oxoglutarate + CO2 + NADPH + H+ (R00267, EC 1.1.1.42). Catalysed by isocitrate dehydrogenase: FRZ44_35110.
Step 4: 2-Oxoglutarate + Enzyme N6-(lipoyl)lysine => [Dihydrolipoyllysine-residue succinyltransferase] S-succinyldihydrolipoyllysine. 2-Oxoglutarate + Thiamin diphosphate <=> 3-Carboxy-1-hydroxypropyl-ThPP + CO2 (R00621, EC 1.2.4.2). Catalysed by 2-oxoglutarate dehydrogenase E1 component: sucA (FRZ44_48700). Then: 3-Carboxy-1-hydroxypropyl-ThPP + Enzyme N6-(lipoyl)lysine <=> [Dihydrolipoyllysine-residue succinyltransferase] S-succinyldihydrolipoyllysine + Thiamin diphosphate (R03316, EC 1.2.4.2). Catalysed by 2-oxoglutarate dehydrogenase E1 component: sucA. Alternatively: 2-Oxoglutarate + Enzyme N6-(lipoyl)lysine <=> [Dihydrolipoyllysine-residue succinyltransferase] S-succinyldihydrolipoyllysine + CO2 (R01700, EC 1.2.4.2). Catalysed by 2-oxoglutarate dehydrogenase E1 component: sucA.
Step 5: [Dihydrolipoyllysine-residue succinyltransferase] S-succinyldihydrolipoyllysine <=> Succinyl-CoA + Enzyme N6-(dihydrolipoyl)lysine. Succinyl-CoA + Enzyme N6-(dihydrolipoyl)lysine <=> CoA + [Dihydrolipoyllysine-residue succinyltransferase] S-succinyldihydrolipoyllysine (R02570, EC 2.3.1.61). Catalysed by 2-oxoglutarate dehydrogenase E2 component (dihydrolipoamide succinyltransferase): sucB (FRZ44_48690).
Step 6: Enzyme N6-(dihydrolipoyl)lysine <=> Enzyme N6-(lipoyl)lysine. Enzyme N6-(dihydrolipoyl)lysine + NAD+ <=> Enzyme N6-(lipoyl)lysine + NADH + H+ (R07618, EC 1.8.1.4). Catalysed by dihydrolipoyl dehydrogenase: lpdA (FRZ44_48670), FRZ44_25360.
Step 7: Succinyl-CoA <=> Succinate. ATP + Succinate + CoA <=> ADP + Orthophosphate + Succinyl-CoA (R00405, EC 6.2.1.5). Catalysed by succinyl-CoA synthetase alpha subunit: FRZ44_32310, FRZ44_48710; succinyl-CoA synthetase beta subunit: sucC (FRZ44_32320), sucC (FRZ44_48720).
Step 8: Succinate <=> Fumarate. Quinone + Succinate <=> Hydroquinone + Fumarate (R02164, EC 1.3.5.1). Catalysed by succinate dehydrogenase flavoprotein subunit: sdhA (FRZ44_48870); succinate dehydrogenase iron-sulfur subunit: FRZ44_33230, sdhB (FRZ44_48800); succinate dehydrogenase cytochrome b subunit: FRZ44_33240, sdhC (FRZ44_48890); succinate dehydrogenase membrane anchor subunit: FRZ44_33250, FRZ44_48880.
Step 9: Fumarate <=> (S)-Malate. (S)-Malate <=> Fumarate + H2O (R01082, EC 4.2.1.2). Catalysed by fumarate hydratase, class II: fumC (FRZ44_11810).
Step 10: (S)-Malate <=> Oxaloacetate. (S)-Malate + NAD+ <=> Oxaloacetate + NADH + H+ (R00342, EC 1.1.1.37). Catalysed by malate dehydrogenase: mdh (FRZ44_48730).

Reaction sequence 2
Step 1: Pyruvate + Thiamin diphosphate => 2-(alpha-Hydroxyethyl)thiamine diphosphate. Pyruvate + Thiamin diphosphate <=> 2-(alpha-Hydroxyethyl)thiamine diphosphate + CO2 (R00014, EC 1.2.4.1). Catalysed by pyruvate dehydrogenase E1 component subunit alpha: pdhA (FRZ44_17030), pdhA (FRZ44_25400); pyruvate dehydrogenase E1 component subunit beta: pdhB (FRZ44_25390); pyruvate dehydrogenase E1 component: FRZ44_22630.
Step 2: 2-(alpha-Hydroxyethyl)thiamine diphosphate + Enzyme N6-(lipoyl)lysine <=> [Dihydrolipoyllysine-residue acetyltransferase] S-acetyldihydrolipoyllysine + Thiamin diphosphate (R03270, EC 1.2.4.1). Catalysed by pyruvate dehydrogenase E1 component subunit alpha: pdhA; pyruvate dehydrogenase E1 component subunit beta: pdhB; pyruvate dehydrogenase E1 component: FRZ44_22630.
Step 3: [Dihydrolipoyllysine-residue acetyltransferase] S-acetyldihydrolipoyllysine <=> Acetyl-CoA + Enzyme N6-(dihydrolipoyl)lysine. Acetyl-CoA + Enzyme N6-(dihydrolipoyl)lysine <=> CoA + [Dihydrolipoyllysine-residue acetyltransferase] S-acetyldihydrolipoyllysine (R02569, EC 2.3.1.12). Catalysed by pyruvate dehydrogenase E2 component (dihydrolipoyllysine-residue acetyltransferase): FRZ44_17050, FRZ44_25380.
Alternative to steps 1-3: Pyruvate => Acetyl-CoA. Pyruvate + CoA + NAD+ <=> Acetyl-CoA + CO2 + NADH + H+ (R00209, EC 1.2.1.104). Catalysed by pyruvate dehydrogenase E1 component subunit alpha: pdhA; pyruvate dehydrogenase E1 component subunit beta: pdhB; pyruvate dehydrogenase E1 component: FRZ44_22630; dihydrolipoyl dehydrogenase: lpdA, FRZ44_25360; pyruvate dehydrogenase E2 component (dihydrolipoyllysine-residue acetyltransferase): FRZ44_17050, FRZ44_25380.
Step 4: Enzyme N6-(dihydrolipoyl)lysine <=> Enzyme N6-(lipoyl)lysine. Reaction R07618 (lpdA, FRZ44_25360), as in step 6 of reaction sequence 1.

The pathway described above: Citrate cycle (TCA cycle) - Hypericibacter terrae
KEGG pathway htq00020
Class: Metabolism > Carbohydrate metabolism

The citrate cycle (TCA cycle, Krebs cycle) is an important aerobic pathway for the final steps of the oxidation of carbohydrates and fatty acids. The cycle starts with acetyl-CoA, the activated form of acetate, derived from glycolysis and pyruvate oxidation for carbohydrates and from beta oxidation of fatty acids. The two-carbon acetyl group in acetyl-CoA is transferred to the four-carbon compound of oxaloacetate to form the six-carbon compound of citrate. In a series of reactions two carbons in citrate are oxidized to CO2 and the reaction pathway supplies NADH for use in the oxidative phosphorylation and other metabolic processes. The pathway also supplies important precursor metabolites including 2-oxoglutarate. At the end of the cycle the remaining four-carbon part is transformed back to oxaloacetate. According to the genome sequence data, many organisms seem to lack genes for the full cycle, but contain genes for specific segments.

Modules complete in this genome
Citrate cycle, first carbon oxidation, oxaloacetate => 2-oxoglutarate (M00010)
Citrate cycle, second carbon oxidation, 2-oxoglutarate => oxaloacetate (M00011)
Citrate cycle (TCA cycle, Krebs cycle) (M00009)
Pyruvate oxidation, pyruvate => acetyl-CoA (M00307)
